Pathway: Pantothenate and CoA biosynthesis - Panthera tigris altaica (Amur tiger)
KEGG pathway ptg00770
Organism: Panthera tigris altaica (Amur tiger) (Eukaryotes > Animals > Mammals > Carnivora)
Derived from the reference map by orthology, which does not show that the pathway is active here.
Class: Metabolism > Metabolism of cofactors and vitamins

Coenzyme A biosynthesis, pantothenate => CoA (module M00120, complete in this genome)
(1) Pantothenate => D-4'-Phosphopantothenate. ATP + Pantothenate <=> ADP + D-4'-Phosphopantothenate (R03018, EC 2.7.1.33). Catalysed by type II pantothenate kinase: PANK2 (102952852), PANK1 (102968260), PANK3 (102970972).
(2) D-4'-Phosphopantothenate => (R)-4'-Phosphopantothenoyl-L-cysteine. ATP + D-4'-Phosphopantothenate + L-Cysteine <=> AMP + Diphosphate + (R)-4'-Phosphopantothenoyl-L-cysteine (R04230, EC 6.3.2.51). Catalysed by phosphopantothenate---cysteine ligase (ATP): PPCS (102952696).
(3) (R)-4'-Phosphopantothenoyl-L-cysteine => Pantetheine 4'-phosphate. (R)-4'-Phosphopantothenoyl-L-cysteine <=> Pantetheine 4'-phosphate + CO2 (R03269, EC 4.1.1.36). Catalysed by phosphopantothenoylcysteine decarboxylase: PPCDC (102969070).
(4) Pantetheine 4'-phosphate <=> Dephospho-CoA. ATP + Pantetheine 4'-phosphate <=> Diphosphate + Dephospho-CoA (R03035, EC 2.7.7.3). Catalysed by phosphopantetheine adenylyltransferase / dephospho-CoA kinase: COASY (102959694).
(5) Dephospho-CoA => CoA. ATP + Dephospho-CoA <=> ADP + CoA (R00130, EC 2.7.1.24). Catalysed by phosphopantetheine adenylyltransferase / dephospho-CoA kinase: COASY.

Further reactions
- L-Valine <=> 3-Methyl-2-oxobutanoic acid. L-Valine + 2-Oxoglutarate <=> 3-Methyl-2-oxobutanoic acid + L-Glutamate (R01214, EC 2.6.1.42). Catalysed by branched-chain amino acid aminotransferase: BCAT1 (102956903), BCAT2 (102963422).
- L-Aspartate => beta-Alanine. L-Aspartate <=> beta-Alanine + CO2 (R00489, EC 4.1.1.11). Catalysed by sulfinoalanine decarboxylase / aspartate 1-decarboxylase: CSAD (102952351), GADL1 (102952401).
- 3-Aminopropanal => beta-Alanine. 3-Aminopropanal + NAD+ + H2O <=> beta-Alanine + NADH + H+ (R00904, EC 1.2.1.3). Catalysed by aldehyde dehydrogenase (NAD+): ALDH16A1 (102954203), ALDH1B1 (102955542), ALDH2 (102956541), ALDH3A2 (102963091).
- Pantetheine 4'-phosphate <=> Dephospho-CoA. Dephospho-CoA + H2O <=> Pantetheine 4'-phosphate + AMP (R03036, EC 3.6.1.9). Catalysed by ectonucleotide pyrophosphatase/phosphodiesterase family member 1/3: ENPP1 (102949274), ENPP3 (102951057).
- CoA + Apo-[acyl-carrier protein] => Acyl-carrier protein + Adenosine 3',5'-bisphosphate. CoA + Apo-[acyl-carrier protein] <=> Adenosine 3',5'-bisphosphate + Acyl-carrier protein (R01625, EC 2.7.8.-). Catalysed by 4'-phosphopantetheinyl transferase: AASDHPPT (102949067).
- 5,6-Dihydrouracil => 3-Ureidopropionate. 5,6-Dihydrouracil + H2O <=> 3-Ureidopropionate (R02269, EC 3.5.2.2). Catalysed by dihydropyrimidinase: DPYS (102967087).
- 3-Ureidopropionate => beta-Alanine. 3-Ureidopropionate + H2O <=> beta-Alanine + CO2 + Ammonia (R00905, EC 3.5.1.6). Catalysed by beta-ureidopropionase: UPB1 (102958013).
- Pantetheine => Pantetheine 4'-phosphate. ATP + Pantetheine <=> ADP + Pantetheine 4'-phosphate (R02971, EC 2.7.1.33). Catalysed by type II pantothenate kinase: PANK2, PANK1, PANK3.
- Pantetheine => Pantothenate. Pantetheine + H2O <=> Pantothenate + Cysteamine (R02973, EC 3.5.1.92). Catalysed by pantetheine hydrolase: VNN3 (102970509), VNN1 (102971182).
- N-((R)-Pantothenoyl)-L-cysteine => (R)-4'-Phosphopantothenoyl-L-cysteine. ATP + N-((R)-Pantothenoyl)-L-cysteine <=> ADP + (R)-4'-Phosphopantothenoyl-L-cysteine (R04391, EC 2.7.1.33). Catalysed by type II pantothenate kinase: PANK2, PANK1, PANK3.

Modules complete in this genome
- Coenzyme A biosynthesis, pantothenate => CoA (M00120)
